Arginine biosynthesis - Agrobacterium salinitolerans
KEGG pathway asal00220
Organism: Agrobacterium salinitolerans (Prokaryotes > Bacteria > Alphaproteobacteria > Agrobacterium)
Derived from the reference map by orthology, which does not show that the pathway is active here.
Class: Metabolism > Amino acid metabolism

## Ornithine biosynthesis, glutamate => ornithine (module M00028, complete in this genome)
1) L-Glutamate => N-Acetyl-L-glutamate. Acetyl-CoA + L-Glutamate <=> CoA + N-Acetyl-L-glutamate (R00259, EC 2.3.1.1). Catalysed by glutamate N-acetyltransferase / amino-acid N-acetyltransferase: argJ (CFBP5507_21375).
2) N-Acetyl-L-glutamate => N-Acetyl-L-glutamate 5-phosphate. ATP + N-Acetyl-L-glutamate <=> ADP + N-Acetyl-L-glutamate 5-phosphate (R02649, EC 2.7.2.8). Catalysed by acetylglutamate kinase: argB (CFBP5507_00280).
3) N-Acetyl-L-glutamate 5-phosphate => N-Acetyl-L-glutamate 5-semialdehyde. N-Acetyl-L-glutamate 5-semialdehyde + Orthophosphate + NADP+ <=> N-Acetyl-L-glutamate 5-phosphate + NADPH + H+ (R03443, EC 1.2.1.38). Catalysed by N-acetyl-gamma-glutamyl-phosphate reductase: argC (CFBP5507_04645).
4) N-Acetyl-L-glutamate 5-semialdehyde => N-Acetylornithine. N-Acetylornithine + 2-Oxoglutarate <=> N-Acetyl-L-glutamate 5-semialdehyde + L-Glutamate (R02283, EC 2.6.1.11). Catalysed by acetylornithine/N-succinyldiaminopimelate aminotransferase: CFBP5507_00545.
5) N-Acetylornithine => L-Ornithine. N-Acetylornithine + H2O <=> Acetate + L-Ornithine (R00669, EC 3.5.1.16). Catalysed by acetylornithine deacetylase: argE (CFBP5507_21775). Alternatively: N-Acetylornithine + L-Glutamate <=> L-Ornithine + N-Acetyl-L-glutamate (R02282, EC 2.3.1.35). Catalysed by glutamate N-acetyltransferase / amino-acid N-acetyltransferase: argJ.

## Arginine biosynthesis, ornithine => arginine (module M00844, complete in this genome)
1) Carbamoyl phosphate + L-Ornithine => L-Citrulline. Carbamoyl phosphate + L-Ornithine <=> Orthophosphate + L-Citrulline (R01398, EC 2.1.3.3). Catalysed by ornithine carbamoyltransferase: argF (CFBP5507_00550).
2) L-Citrulline + L-Aspartate => N-(L-Arginino)succinate. ATP + L-Citrulline + L-Aspartate <=> AMP + Diphosphate + N-(L-Arginino)succinate (R01954, EC 6.3.4.5). Catalysed by argininosuccinate synthase: CFBP5507_12130.
3) N-(L-Arginino)succinate => L-Arginine + Fumarate. N-(L-Arginino)succinate <=> Fumarate + L-Arginine (R01086, EC 4.3.2.1). Catalysed by argininosuccinate lyase: argH (CFBP5507_21010), argH (CFBP5507_15790).

## Ornithine-ammonia cycle (module M00978, partly present)
1) Ammonia => L-Glutamine. ATP + L-Glutamate + Ammonia <=> ADP + Orthophosphate + L-Glutamine (R00253, EC 6.3.1.2). Catalysed by glutamine synthetase: glnT (CFBP5507_20035), CFBP5507_01235, glnA (CFBP5507_07470), CFBP5507_09470, CFBP5507_10795, CFBP5507_13880.
2) L-Glutamine => Carbamoyl phosphate. 2 ATP + L-Glutamine + HCO3- + H2O <=> 2 ADP + Orthophosphate + L-Glutamate + Carbamoyl phosphate (R00575, EC 6.3.5.5). Catalysed by carbamoyl-phosphate synthase large subunit: carB (CFBP5507_09640); carbamoyl-phosphate synthase small subunit: carA (CFBP5507_09605).
3) Carbamoyl phosphate => L-Citrulline. Reaction R01398 (argF), as in step 1 of module M00844.
4) L-Citrulline => N-(L-Arginino)succinate. Reaction R01954 (CFBP5507_12130), as in step 2 of module M00844.
5) N-(L-Arginino)succinate => L-Arginine. Reaction R01086 (argH), as in step 3 of module M00844.
6) L-Arginine => CO2 + Ammonia. Reaction R13308. No gene is listed for this step.

## Further reactions
N-Acetyl-L-citrulline => L-Citrulline. N-Acetyl-L-citrulline + H2O <=> Acetate + L-Citrulline (R09107, EC 3.5.1.16). Catalysed by acetylornithine deacetylase: argE.
L-Arginine => L-Ornithine + Urea. L-Arginine + H2O <=> L-Ornithine + Urea (R00551, EC 3.5.3.1). Catalysed by arginase: rocF (CFBP5507_18920), rocF (CFBP5507_27350).
L-Glutamate <=> Ammonia. L-Glutamate + NAD+ + H2O <=> 2-Oxoglutarate + Ammonia + NADH + H+ (R00243, EC 1.4.1.2). Catalysed by glutamate dehydrogenase: CFBP5507_12620.
L-Glutamine => Ammonia. L-Glutamine + H2O <=> L-Glutamate + Ammonia (R00256, EC 3.5.1.2, 6.3.5.5). Catalysed by glutaminase: CFBP5507_08205; carbamoyl-phosphate synthase large subunit: carB; carbamoyl-phosphate synthase small subunit: carA; phosphoribosylformylglycinamidine synthase subunit PurQ / glutaminase: purQ (CFBP5507_08135).
Urea => Ammonia + HCO3-. Urea + 2 H2O <=> HCO3- + 2 Ammonia (R13420, EC 3.5.1.5). Catalysed by urease subunit alpha: ureC (CFBP5507_10720); urease subunit beta: CFBP5507_10740; urease subunit gamma: CFBP5507_10745.
2-Oxoglutarate => L-Glutamate. L-Aspartate + 2-Oxoglutarate <=> Oxaloacetate + L-Glutamate (R00355, EC 2.6.1.1). Catalysed by aspartate aminotransferase: CFBP5507_09725.

## Compounds on the reference map, across all species
CO2; Ammonia; L-Glutamate; 2-Oxoglutarate; L-Aspartate; L-Arginine; L-Glutamine; L-Ornithine; Urea; Fumarate; Carbamoyl phosphate; L-Citrulline; N-Acetylornithine; N-Acetyl-L-glutamate; Urea-1-carboxylate; N-Acetyl-L-glutamate 5-semialdehyde; N-(L-Arginino)succinate; N-Acetyl-L-glutamate 5-phosphate; N-Acetyl-L-citrulline; LysW-L-glutamate; LysW-L-glutamyl 5-phosphate; LysW-L-glutamate 5-semialdehyde; LysW-L-ornithine

## Modules complete in this genome
Ornithine biosynthesis, glutamate => ornithine (M00028)
Arginine biosynthesis, ornithine => arginine (M00844)

## Related pathways
Citrate cycle (TCA cycle); Pyrimidine metabolism; Alanine, aspartate and glutamate metabolism; Arginine and proline metabolism; D-Amino acid metabolism; Nitrogen metabolism
